# Citrate cycle (TCA cycle) - Vulgatibacter incomptus
KEGG pathway vin00020
Organism: Vulgatibacter incomptus (Prokaryotes > Bacteria > Myxococcota > Vulgatibacter)
The steps and any description are KEGG's general ones. This genome's genes are matched to them by orthology.
Class: Metabolism > Carbohydrate metabolism

The citrate cycle (TCA cycle, Krebs cycle) is an important aerobic pathway for the final steps of the oxidation of carbohydrates and fatty acids. The cycle starts with acetyl-CoA, the activated form of acetate, derived from glycolysis and pyruvate oxidation for carbohydrates and from beta oxidation of fatty acids. The two-carbon acetyl group in acetyl-CoA is transferred to the four-carbon compound of oxaloacetate to form the six-carbon compound of citrate. In a series of reactions two carbons in citrate are oxidized to CO2 and the reaction pathway supplies NADH for use in the oxidative phosphorylation and other metabolic processes. The pathway also supplies important precursor metabolites including 2-oxoglutarate. At the end of the cycle the remaining four-carbon part is transformed back to oxaloacetate. According to the genome sequence data, many organisms seem to lack genes for the full cycle, but contain genes for specific segments.

## Citrate cycle (TCA cycle, Krebs cycle) (module M00009, complete in this genome)
(1) Acetyl-CoA + Oxaloacetate <=> Citrate. Citrate + CoA <=> Acetyl-CoA + H2O + Oxaloacetate (R00351, EC 2.3.3.5). Catalysed by 2-methylcitrate synthase: AKJ08_2818.
(2) Citrate <=> Isocitrate. Citrate <=> cis-Aconitate + H2O (R01325, EC 4.2.1.3). Catalysed by aconitate hydratase A / 2-methylisocitrate dehydratase: AKJ08_0517, AKJ08_1829. Then: Isocitrate <=> cis-Aconitate + H2O (R01900, EC 4.2.1.3). Catalysed by aconitate hydratase A / 2-methylisocitrate dehydratase: AKJ08_0517, AKJ08_1829. Alternatively: Citrate <=> Isocitrate (R01324, EC 4.2.1.3). Catalysed by aconitate hydratase A / 2-methylisocitrate dehydratase: AKJ08_0517, AKJ08_1829.
(3) Isocitrate => 2-Oxoglutarate. Isocitrate + NADP+ <=> Oxalosuccinate + NADPH + H+ (R01899, EC 1.1.1.42). Catalysed by isocitrate dehydrogenase: AKJ08_1405. Then: Oxalosuccinate <=> 2-Oxoglutarate + CO2 (R00268, EC 1.1.1.42). Catalysed by isocitrate dehydrogenase: AKJ08_1405. Alternatively: Isocitrate + NADP+ <=> 2-Oxoglutarate + CO2 + NADPH + H+ (R00267, EC 1.1.1.42). Catalysed by isocitrate dehydrogenase: AKJ08_1405. Alternatively: Isocitrate + NAD+ <=> 2-Oxoglutarate + CO2 + NADH + H+ (R00709, EC 1.1.1.41). Catalysed by isocitrate dehydrogenase (NAD+): AKJ08_0154.
(4) 2-Oxoglutarate + Enzyme N6-(lipoyl)lysine => [Dihydrolipoyllysine-residue succinyltransferase] S-succinyldihydrolipoyllysine. 2-Oxoglutarate + Thiamin diphosphate <=> 3-Carboxy-1-hydroxypropyl-ThPP + CO2 (R00621, EC 1.2.4.2). Catalysed by 2-oxoglutarate dehydrogenase E1 component: AKJ08_0645. Then: 3-Carboxy-1-hydroxypropyl-ThPP + Enzyme N6-(lipoyl)lysine <=> [Dihydrolipoyllysine-residue succinyltransferase] S-succinyldihydrolipoyllysine + Thiamin diphosphate (R03316, EC 1.2.4.2). Catalysed by 2-oxoglutarate dehydrogenase E1 component: AKJ08_0645. Alternatively: 2-Oxoglutarate + Enzyme N6-(lipoyl)lysine <=> [Dihydrolipoyllysine-residue succinyltransferase] S-succinyldihydrolipoyllysine + CO2 (R01700, EC 1.2.4.2). Catalysed by 2-oxoglutarate dehydrogenase E1 component: AKJ08_0645.
(5) [Dihydrolipoyllysine-residue succinyltransferase] S-succinyldihydrolipoyllysine <=> Succinyl-CoA + Enzyme N6-(dihydrolipoyl)lysine. Succinyl-CoA + Enzyme N6-(dihydrolipoyl)lysine <=> CoA + [Dihydrolipoyllysine-residue succinyltransferase] S-succinyldihydrolipoyllysine (R02570, EC 2.3.1.61). Catalysed by 2-oxoglutarate dehydrogenase E2 component (dihydrolipoamide succinyltransferase): AKJ08_0646.
(6) Enzyme N6-(dihydrolipoyl)lysine <=> Enzyme N6-(lipoyl)lysine. Enzyme N6-(dihydrolipoyl)lysine + NAD+ <=> Enzyme N6-(lipoyl)lysine + NADH + H+ (R07618, EC 1.8.1.4). Catalysed by dihydrolipoyl dehydrogenase: AKJ08_0647, AKJ08_2124.
  Alternative to steps 4-5: 2-Oxoglutarate <=> Succinyl-CoA. 2 Reduced ferredoxin + Succinyl-CoA + CO2 + 2 H+ <=> 2 Oxidized ferredoxin + 2-Oxoglutarate + CoA (R01197, EC 1.2.7.11, 1.2.7.3). Catalysed by 2-oxoglutarate/2-oxoacid ferredoxin oxidoreductase subunit alpha: AKJ08_0081; 2-oxoglutarate/2-oxoacid ferredoxin oxidoreductase subunit beta: AKJ08_0080.
(7) Succinyl-CoA <=> Succinate. ATP + Succinate + CoA <=> ADP + Orthophosphate + Succinyl-CoA (R00405, EC 6.2.1.5). Catalysed by succinyl-CoA synthetase alpha subunit: AKJ08_1398, AKJ08_1399; succinyl-CoA synthetase beta subunit: AKJ08_1400.
(8) Succinate <=> Fumarate. Quinone + Succinate <=> Hydroquinone + Fumarate (R02164, EC 1.3.5.1). Catalysed by succinate dehydrogenase flavoprotein subunit: AKJ08_1402; succinate dehydrogenase iron-sulfur subunit: AKJ08_1401; succinate dehydrogenase cytochrome b subunit: AKJ08_1403.
(9) Fumarate <=> (S)-Malate. (S)-Malate <=> Fumarate + H2O (R01082, EC 4.2.1.2). Catalysed by fumarate hydratase, class I: AKJ08_0147; fumarate hydratase subunit beta: AKJ08_0146; fumarate hydratase, class II: AKJ08_3011.
(10) (S)-Malate <=> Oxaloacetate. (S)-Malate + NAD+ <=> Oxaloacetate + NADH + H+ (R00342, EC 1.1.1.37). Catalysed by malate dehydrogenase: AKJ08_1404.

## Pyruvate oxidation, pyruvate => acetyl-CoA (module M00307, complete in this genome)
(1) Pyruvate + Thiamin diphosphate => 2-(alpha-Hydroxyethyl)thiamine diphosphate. Pyruvate + Thiamin diphosphate <=> 2-(alpha-Hydroxyethyl)thiamine diphosphate + CO2 (R00014, EC 1.2.4.1). Catalysed by pyruvate dehydrogenase E1 component subunit alpha: AKJ08_1582, AKJ08_2120; pyruvate dehydrogenase E1 component subunit beta: AKJ08_1581, AKJ08_2122.
(2) 2-(alpha-Hydroxyethyl)thiamine diphosphate + Enzyme N6-(lipoyl)lysine <=> [Dihydrolipoyllysine-residue acetyltransferase] S-acetyldihydrolipoyllysine + Thiamin diphosphate (R03270, EC 1.2.4.1). Catalysed by pyruvate dehydrogenase E1 component subunit alpha: AKJ08_1582, AKJ08_2120; pyruvate dehydrogenase E1 component subunit beta: AKJ08_1581, AKJ08_2122.
(3) [Dihydrolipoyllysine-residue acetyltransferase] S-acetyldihydrolipoyllysine <=> Acetyl-CoA + Enzyme N6-(dihydrolipoyl)lysine. Acetyl-CoA + Enzyme N6-(dihydrolipoyl)lysine <=> CoA + [Dihydrolipoyllysine-residue acetyltransferase] S-acetyldihydrolipoyllysine (R02569, EC 2.3.1.12). Catalysed by pyruvate dehydrogenase E2 component (dihydrolipoyllysine-residue acetyltransferase): AKJ08_1580, AKJ08_2121.
  Alternative to steps 1-3: Pyruvate => Acetyl-CoA. Pyruvate + CoA + NAD+ <=> Acetyl-CoA + CO2 + NADH + H+ (R00209, EC 1.2.1.104). Catalysed by pyruvate dehydrogenase E1 component subunit alpha: AKJ08_1582, AKJ08_2120; pyruvate dehydrogenase E1 component subunit beta: AKJ08_1581, AKJ08_2122; dihydrolipoyl dehydrogenase: AKJ08_0647, AKJ08_2124; pyruvate dehydrogenase E2 component (dihydrolipoyllysine-residue acetyltransferase): AKJ08_1580, AKJ08_2121. Alternatively: 2 Reduced ferredoxin + Acetyl-CoA + CO2 + 2 H+ <=> 2 Oxidized ferredoxin + Pyruvate + CoA (R01196, EC 1.2.7.11). Catalysed by 2-oxoglutarate/2-oxoacid ferredoxin oxidoreductase subunit alpha: AKJ08_0081; 2-oxoglutarate/2-oxoacid ferredoxin oxidoreductase subunit beta: AKJ08_0080.
(4) Enzyme N6-(dihydrolipoyl)lysine <=> Enzyme N6-(lipoyl)lysine. Reaction R07618 (AKJ08_0647, AKJ08_2124), as in step 6 of module M00009.

## Further reactions
  Oxaloacetate => Phosphoenolpyruvate. GTP + Oxaloacetate <=> GDP + Phosphoenolpyruvate + CO2 (R00431, EC 4.1.1.32). Catalysed by phosphoenolpyruvate carboxykinase (GTP): AKJ08_2870.
  Oxaloacetate => Phosphoenolpyruvate. ITP + Oxaloacetate <=> IDP + Phosphoenolpyruvate + CO2 (R00726, EC 4.1.1.32). Catalysed by phosphoenolpyruvate carboxykinase (GTP): AKJ08_2870.

## Modules complete in this genome
  Citrate cycle, first carbon oxidation, oxaloacetate => 2-oxoglutarate (M00010)
  Citrate cycle, second carbon oxidation, 2-oxoglutarate => oxaloacetate (M00011)
  Citrate cycle (TCA cycle, Krebs cycle) (M00009)
  Pyruvate oxidation, pyruvate => acetyl-CoA (M00307)
